EMBL GEMs Sulfuricella denitrificans skB26: Lysine metabolism
Organism: Sulfuricella denitrificans skB26
6 reactions and 3 genes.
The model file names no subsystems; reactions are grouped by the subsystem or pathway that their identifiers have in BiGG, VMH, KEGG or MetaCyc, so a group may be only a fragment of its pathway.

1. Lysine oxygenase (LYSMO), EC 1.13.12.2
   L-Lysine + O2 => CO2 + H+ + H2O + 5-Aminopentanamide  (cytosol)

2. APENTAMAH, EC 3.5.1.30
   H2O + 5-Aminopentanamide => 5-Aminopentanoate + Ammonia  (cytosol)

3. 5-aminopentanoate:2-oxoglutarate aminotransferase (APTNAT), EC 2.6.1.48
   2-Oxoglutarate + 5-Aminopentanoate <=> L-Glutamate + 5-Oxopentanoate  (cytosol)

4. Glutarate-semialdehyde:NAD+ oxidoreductase (OXPTNDH), EC 1.2.1.20
   H2O + NAD+ + 5-Oxopentanoate => 2 H+ + NADH + Glutarate  (cytosol)
   Genes: WP_009205360.1 or WP_009206810.1

5. Glutaryl-CoA synthetase (GLCOAS), EC 6.2.1.6
   ATP + CoA + Glutarate => ADP + Phosphate + Glutaryl-CoA  (cytosol)
   Genes: WP_009204851.1

6. Glutaryl-CoA dehydrogenase (citosol) (GLUTCOADHc), EC 1.3.99.7
   FAD + H+ + Glutaryl-CoA => Crotonoyl-CoA + CO2 + FADH2  (cytosol)